Francisella tularensis subsp. holarctica LVS

Carbohydrate-active enzymes of this genome, by CAZy family (locus or protein name [GenBank protein]).
Taxonomy ID: 376619
Lineage: cellular organisms; Bacteria; Pseudomonadati; Pseudomonadota; Gammaproteobacteria; Thiotrichales; Francisellaceae; Francisella; Francisella tularensis; Francisella tularensis subsp. holarctica
Glycoside Hydrolases (GH) in 26 proteins; GlycosylTransferases (GT) in 24 proteins; Carbohydrate Esterases (CE) in 2 proteins; Auxiliary Activitys (AA) in 1 proteins; Carbohydrate-Binding Modules (CBM) in 6 proteins

GH3
  FTL_1282 [CAJ79721.1]
  AW21_1415 [AJI58397.1]
GH18
  FTL_1793 [CAJ80232.1]
  AW21_451 (fragment) [AJI59962.1]
GH18+CBM5+CBM5
  FTL_1521 [CAJ79960.1]
GH20
  AW21_1765 (fragment) [AJI59629.1]
  AW21_1766 (fragment) [AJI58292.1]
GH23
  FTL_0466 [CAJ78906.1]
GH31
  FTL_1053 (fragment) [CAJ79492.1]
  FTL_1054 (fragment) [CAJ79493.1]
  AW21_1960 (fragment) [AJI60068.1]
GH32
  FTL_0053 (fragment) [CAJ78494.1]
GH33
  lipid A Kdo hydrolase (KdhA;FTL_0465) [CAJ78905.1]
GH37
  FTL_1151 (fragment) [CAJ79590.1]
  FTL_1150 (fragment) [CAJ79589.1]
GH42
  AW21_1363 (fragment) [AJI58639.1]
GH73
  FTL_0698 [CAJ79137.1]
  AW21_1983 (fragment) [AJI59096.1]
GH77
  FTL_0488 [CAJ78928.1]
GH102
  FTL_1189 [CAJ79628.1]
GHnc
  FTL_0990 [CAJ79429.1]
  FTL_1045 [CAJ79484.1]
GT2
  FTL_0604 [CAJ79044.1]
  FTL_0625 [CAJ79065.1]
  FTL_1423 [CAJ79862.1]
  FTL_1424 [CAJ79863.1]
  FTL_1611 [CAJ80050.1]
  FTL_1699 [CAJ80138.1]
  AW21_516 [AJI59715.1]
GT4
  FTL_0595 [CAJ79035.1]
  FTL_0599 [CAJ79039.1]
  FTL_0709 [CAJ79148.1]
  FTL_1422 [CAJ79861.1]
  FTL_1429 [CAJ79868.1]
  AW21_837 (fragment) [AJI59038.1]
GT5
  FTL_0486 [CAJ78926.1]
GT8
  FTL_0707 (fragment) [CAJ79146.1]
GT19
  FTL_0540 [CAJ78980.1]
GT28
  FTL_1410 [CAJ79849.1]
GT30
  FTL_0547 [CAJ78987.1]
GT35
  FTL_0487 [CAJ78927.1]
GT83
  FTL_1609 [CAJ80048.1]
GT119
  FTL_1613 [CAJ80052.1]
GT121
  AW21_1591 [AJI59536.1]
  FTL_0706 [CAJ79145.1]
GTnc
  FTL_1730 [CAJ80169.1]
CE9
  FTL_0786 [CAJ79225.1]
CE11
  FTL_1906 (fragment) [AJI60110.1]
AA10+CBM5
  FTL_1408 (probable fragment) [CAJ79847.1]
CBM5+CBM5+GH18
  FTL_1635 (fragment) [CAJ80074.1]
CBM48+GH13
  FTL_0482 [CAJ78922.1]
  FTL_0483 [CAJ78923.1]
CBM73+GH18
  FTL_0093 [CAJ78534.1]